CDP-diacylglycerol biosynthesis in Drosophila navojoa

Class: Phospholipid metabolism. Proteins placed by automatic annotation (unreviewed entries).

Sub-pathway: CDP-diacylglycerol from sn-glycerol 3-phosphate
Step 3 of 3: phosphatidate cytidylyltransferase (EC 2.7.7.41). Genes: AWZ03_000914 (A0A484BYE6)
  a 1,2-diacyl-sn-glycero-3-phosphate + CTP + H(+) = a CDP-1,2-diacyl-sn-glycerol + diphosphate [RHEA:16229]

Not placed at a step:
Other members. Genes: AWZ03_004557 (A0A484BLI8)
